TMCC3
Organism: Homo sapiens
Evidence: text mining, prediction, high-throughput screens or automatic expansion of pathway diagrams; not curated as such by hand
Identifier: Q9ULS5
Protein name: Transmembrane and coiled-coil domain protein 3

Text-mined or predicted regulation:
E2F4 (Transcription factor E2F4) regulates transcription of TMCC3 [HTRIdb, PAZAR, DoRothEA confidence D; PMID 17531812]
Transcription factors without a cited paper, each regulates transcription of TMCC3: CEBPA, CTCF, E2F1, EGR1, ESR1, FOXA1, FOXP1, GATA2, GATA3, HNF4A, MITF, RUNX1, STAT1, TAL1, TFAP2C, TP53 [PAZAR, DoRothEA confidence D]; GRHL2, HNF1B, KLF6, MAFB, PDX1, SIX2, ZNF750 [ReMap, DoRothEA confidence D]; MYOD1 [JASPAR, ReMap, DoRothEA confidence C]